Organism: Chondrus crispus
Source: MapMan bin assignment (Mercator4 X4, Ensembl Plants 39)

Sulfate (5):
CHC_T00009458001, CHC_T00009224001, CHC_T00008525001, CHC_T00008316001, CHC_T00008927001

Sulfite detoxification (1):
CHC_T00008628001

MapMan bin: Nutrient uptake > sulfur assimilation
Identifier: 25.2
Parent bin: Nutrient uptake
Child terms with annotated genes: Nutrient uptake > sulfur assimilation > sulfate assimilation (5); Nutrient uptake > sulfur assimilation > sulfite detoxification (1)
